MapMan bin: Cell cycle organisation > mitosis and meiosis > meiotic recombination > meiotic crossover > class I interference-sensitive crossover pathway > SHOC1-PTD heterodimer
Species: Spirodela polyrhiza
Database: MapMan bin assignment (PLAZA 5.0)
Identifier: 13.3.5.5.1.4
Parent bin: Cell cycle organisation > mitosis and meiosis > meiotic recombination > meiotic crossover > class I interference-sensitive crossover pathway
Child terms with annotated genes: Cell cycle organisation > mitosis and meiosis > meiotic recombination > meiotic crossover > class I interference-sensitive crossover pathway > SHOC1-PTD heterodimer > component PTD (1); Cell cycle organisation > mitosis and meiosis > meiotic recombination > meiotic crossover > class I interference-sensitive crossover pathway > SHOC1-PTD heterodimer > endonuclease component SHOC1/ZIP2 (1)

Cell cycle organisation > mitosis and meiosis > meiotic recombination > meiotic crossover > class I interference-sensitive crossover pathway > SHOC1-PTD heterodimer > component PTD (1):
Spipo21G0008400

Cell cycle organisation > mitosis and meiosis > meiotic recombination > meiotic crossover > class I interference-sensitive crossover pathway > SHOC1-PTD heterodimer > endonuclease component SHOC1/ZIP2 (1):
- Spipo1G0033600
